Organism: Homo sapiens

Predicted complexes listed under this subunit:
1. PTGIR, [this subunit] [hu.MAP3]
2. [this subunit], SIDT2, SLC47A1 [hu.MAP]
3. PTGIR, SLC6A8, [this subunit] [hu.MAP3]
4. GJA1, GPM6B, [this subunit], ADGRG5 [hu.MAP3]
5. FZD7, LAMP1, [this subunit], ADGRG6 [hu.MAP3]
6. GPM6B, [this subunit], ADGRG5, TSPAN10 [hu.MAP3]
7. GJA1, [this subunit], SIDT2, SLC47A1, ALG6 [hu.MAP]
8. GPM6B, [this subunit], ADGRG5, TSPAN10, XKR8 [hu.MAP3]

Subunit: FZD2